One subsystem of EMBL GEMs Pseudorhodobacter aquimaris KCTC 23043, a genome-scale metabolic model of Pseudorhodobacter aquimaris KCTC 23043: 5 reactions and 7 genes.
The model file names no subsystems; reactions are grouped by the subsystem or pathway that their identifiers have in BiGG, VMH, KEGG or MetaCyc, so a group may be only a fragment of its pathway.

reaction | equation | compartment | EC | gene rule | PMID
Malate synthase | Acetyl-CoA + Glyoxylate + H2O => Coenzyme A + H+ + L-Malate | cytosol | 2.3.3.9 | WP_050525514.1 | -
Malic enzyme (NADP) | L-Malate + Nicotinamide adenine dinucleotide phosphate => CO2 + Nicotinamide adenine dinucleotide phosphate - reduced + Pyruvate | cytosol | 1.1.1.40 | WP_050526727.1 or WP_050527046.1 | -
Inorganic diphosphatase | H2O + Diphosphate => H+ + 2 Phosphate | cytosol | 3.6.1.1 | WP_050526092.1 or WP_050526247.1 or WP_050528681.1 | -
Inorganic triphosphatase | H2O + Inorganic triphosphate => H+ + Phosphate + Diphosphate | cytosol | 3.6.1.25 | WP_050526092.1 or WP_050528681.1 | -
Phosphoenolpyruvate carboxykinase | ATP + Oxaloacetate => ADP + CO2 + Phosphoenolpyruvate | cytosol | 4.1.1.49 | WP_050525613.1 | -

Genes: WP_050525514.1, WP_050526727.1, WP_050527046.1, WP_050526092.1, WP_050526247.1, WP_050528681.1, WP_050525613.1

Subsystem: Anaplerotic Reactions